L-arabinose degradation via L-ribulose in Marinilabilia salmonicolor

Class: Carbohydrate degradation. Proteins placed by automatic annotation (unreviewed entries).

Sub-pathway: D-xylulose 5-phosphate from L-arabinose (bacterial route)
Step 1 of 3: L-arabinose isomerase (EC 5.3.1.4). Genes: araA (DFO77_11321, A0A368UWS3)
  beta-L-arabinopyranose = L-ribulose [RHEA:14821]
Step 2 of 3: ribulokinase (EC 2.7.1.16). Genes: araB (DFO77_11324, A0A368UWZ9)
  L-ribulose + ATP = L-ribulose 5-phosphate + ADP + H(+) [RHEA:22072]
  D-ribulose + ATP = D-ribulose 5-phosphate + ADP + H(+) [RHEA:17601]
